Organism: Candidatus Rhodoluna planktonica. Proteins placed by automatic annotation (unreviewed entries).

Member: cytochrome-c oxidase (EC 7.1.1.9). Genes: A4Z71_04050 (A0A1D9DZC6)
  4 Fe(II)-[cytochrome c] + O2 + 8 H(+)(in) = 4 Fe(III)-[cytochrome c] + 2 H2O + 4 H(+)(out) [RHEA:11436]

Pathway: oxidative phosphorylation (energy metabolism) in Candidatus Rhodoluna planktonica.
